# itgam.2
Organism: Danio rerio

Receptors in cell-cell communication lists:
1. zgc:174904: listed by ConnectomeDB2025; inferred from the human pair; PMID 16246332